Organism: Streptomyces mangrovisoli. Proteins placed by automatic annotation (unreviewed entries).

Sub-pathway: L-histidine from 5-phospho-alpha-D-ribose 1-diphosphate
Step 1 of 9: ATP phosphoribosyltransferase (EC 2.4.2.17). Genes: hisG (WN71_022935, A0A1J4NWI7)
  1-(5-phospho-beta-D-ribosyl)-ATP + diphosphate = 5-phospho-alpha-D-ribose 1-diphosphate + ATP [RHEA:18473]
Step 2 of 9: phosphoribosyl-ATP diphosphatase (EC 3.6.1.31). Genes: hisE (WN71_022940, A0A1J4NWR9)
  1-(5-phospho-beta-D-ribosyl)-ATP + H2O = 1-(5-phospho-beta-D-ribosyl)-5'-AMP + diphosphate + H(+) [RHEA:22828]
Step 3 of 9: phosphoribosyl-AMP cyclohydrolase (EC 3.5.4.19); phosphoribosyl-ATP diphosphatase (EC 3.6.1.31). Genes: hisI (WN71_004860, A0A1J4P2Y8)
  1-(5-phospho-beta-D-ribosyl)-5'-AMP + H2O = 1-(5-phospho-beta-D-ribosyl)-5-[(5-phospho-beta-D-ribosylamino)methylideneamino]imidazole-4-carboxamide [RHEA:20049]
  1-(5-phospho-beta-D-ribosyl)-ATP + H2O = 1-(5-phospho-beta-D-ribosyl)-5'-AMP + diphosphate + H(+) [RHEA:22828]
Step 4 of 9: 1-(5-phosphoribosyl)-5-[(5-phosphoribosylamino)methylideneamino]imidazole-4-carboxamide isomerase (EC 5.3.1.16); phosphoribosylanthranilate isomerase (EC 5.3.1.24). Genes: priA (WN71_004890, A0A1J4P2Z7)
  1-(5-phospho-beta-D-ribosyl)-5-[(5-phospho-beta-D-ribosylamino)methylideneamino]imidazole-4-carboxamide = 5-[(5-phospho-1-deoxy-D-ribulos-1-ylimino)methylamino]-1-(5-phospho-beta-D-ribosyl)imidazole-4-carboxamide [RHEA:15469]
  N-(5-phospho-beta-D-ribosyl)anthranilate = 1-(2-carboxyphenylamino)-1-deoxy-D-ribulose 5-phosphate [RHEA:21540]
Step 5 of 9: imidazole glycerol-phosphate synthase (EC 4.3.2.10). Genes: hisF (WN71_004880, A0A1J4P6K2)
  5-[(5-phospho-1-deoxy-D-ribulos-1-ylimino)methylamino]-1-(5-phospho-beta-D-ribosyl)imidazole-4-carboxamide + L-glutamine = D-erythro-1-(imidazol-4-yl)glycerol 3-phosphate + 5-amino-1-(5-phospho-beta-D-ribosyl)imidazole-4-carboxamide + L-glutamate + H(+) [RHEA:24793]
Step 5 of 9: imidazole glycerol-phosphate synthase (EC 4.3.2.10); glutaminase (EC 3.5.1.2). Genes: hisH (WN71_004895, A0A1J4P3J3)
  5-[(5-phospho-1-deoxy-D-ribulos-1-ylimino)methylamino]-1-(5-phospho-beta-D-ribosyl)imidazole-4-carboxamide + L-glutamine = D-erythro-1-(imidazol-4-yl)glycerol 3-phosphate + 5-amino-1-(5-phospho-beta-D-ribosyl)imidazole-4-carboxamide + L-glutamate + H(+) [RHEA:24793]
  L-glutamine + H2O = L-glutamate + NH4(+) [RHEA:15889]
Step 6 of 9: imidazoleglycerol-phosphate dehydratase (EC 4.2.1.19). Genes: hisB (WN71_004900, A0A1J4P2Z5)
  D-erythro-1-(imidazol-4-yl)glycerol 3-phosphate = 3-(imidazol-4-yl)-2-oxopropyl phosphate + H2O [RHEA:11040]
Step 7 of 9: histidinol-phosphate transaminase (EC 2.6.1.9). Genes: hisC (WN71_004905, A0A1J4P4J5)
  L-histidinol phosphate + 2-oxoglutarate = 3-(imidazol-4-yl)-2-oxopropyl phosphate + L-glutamate [RHEA:23744]
Step 8 of 9: histidinol-phosphatase (EC 3.1.3.15). Genes: WN71_015165 (A0A1J4NX50)
  L-histidinol phosphate + H2O = L-histidinol + phosphate [RHEA:14465]
Step 9 of 9: histidinol dehydrogenase (EC 1.1.1.23). Genes: hisD (WN71_004910, A0A1J4P3E7)
  L-histidinol + 2 NAD(+) + H2O = L-histidine + 2 NADH + 3 H(+) [RHEA:20641]

Pathway: L-histidine biosynthesis (amino-acid biosynthesis) in Streptomyces mangrovisoli.
